MapMan bin: Phytohormone action > signalling peptides > CRP (cysteine-rich-peptide) category > RALF/RALFL-peptide activity > receptor CrRLK1L chaperone (LLG)
Species: Zostera marina
Database: MapMan bin assignment (PLAZA 5.0)
Identifier: 11.10.2.4.3
Parent bin: Phytohormone action > signalling peptides > CRP (cysteine-rich-peptide) category > RALF/RALFL-peptide activity

Genes assigned to this bin (4):
Zosma06g01180, Zosma01g39560, Zosma02g05680, Zosma06g16350
